Galactose metabolism in Flavobacterium frigidarium
Subsystem of Flavobacterium_frigidarium_S12_bc09_testmultiplegenomes (TheMEMOLab/SalmonMicrobialGenomeAtlas_SMGA), a genome-scale metabolic model of Flavobacterium frigidarium. It holds 5 reactions and 8 genes.
The model file names no subsystems; reactions are grouped by the subsystem or pathway that their identifiers have in BiGG, VMH, KEGG or MetaCyc, so a group may be only a fragment of its pathway.

- UDPglucose <=> UDPgalactose in the cytosol. UDP glucose 4 epimerase (EC 5.1.3.2), encoded by Flavobacterium_frigidarium_S12_bc09__testmultiplegenomes.RAST.CDS.2666 or Flavobacterium_frigidarium_S12_bc09__testmultiplegenomes.RAST.CDS.1824 or Flavobacterium_frigidarium_S12_bc09__testmultiplegenomes.RAST.CDS.461 or Flavobacterium_frigidarium_S12_bc09__testmultiplegenomes.RAST.CDS.1812.
- UDPglucose + Alpha-D-Galactose 1-phosphate <=> UDPgalactose + D-Glucose 1-phosphate in the cytosol. UDP glucose alpha D galactose 1 phosphate uridylyltransferase (EC 2.7.7.12), encoded by Flavobacterium_frigidarium_S12_bc09__testmultiplegenomes.RAST.CDS.1823.
- ATP + D-Galactose => H+ + ADP + Alpha-D-Galactose 1-phosphate in the cytosol. ATP D galactose 1 phosphotransferase (EC 2.7.1.6), encoded by Flavobacterium_frigidarium_S12_bc09__testmultiplegenomes.RAST.CDS.1822.
- UTP + Alpha-D-Galactose 1-phosphate => Diphosphate + UDPgalactose in the cytosol. UTP alpha D galactose 1 phosphate uridylyltransferase (EC 2.7.7.10), encoded by Flavobacterium_frigidarium_S12_bc09__testmultiplegenomes.RAST.CDS.1823.
- ATP + D-Tagatose 6-phosphate <=> H+ + ADP + D-Tagatose 1,6-biphosphate in the cytosol. ATP D tagatose 6 phosphate 1 phosphotransferase (EC 2.7.1.11, 2.7.1.144, 2.7.1.56), encoded by Flavobacterium_frigidarium_S12_bc09__testmultiplegenomes.RAST.CDS.1993 or Flavobacterium_frigidarium_S12_bc09__testmultiplegenomes.RAST.CDS.1992.

Genes: Flavobacterium_frigidarium_S12_bc09__testmultiplegenomes.RAST.CDS.2666, Flavobacterium_frigidarium_S12_bc09__testmultiplegenomes.RAST.CDS.1824, Flavobacterium_frigidarium_S12_bc09__testmultiplegenomes.RAST.CDS.461, Flavobacterium_frigidarium_S12_bc09__testmultiplegenomes.RAST.CDS.1812, Flavobacterium_frigidarium_S12_bc09__testmultiplegenomes.RAST.CDS.1823, Flavobacterium_frigidarium_S12_bc09__testmultiplegenomes.RAST.CDS.1822, Flavobacterium_frigidarium_S12_bc09__testmultiplegenomes.RAST.CDS.1993, Flavobacterium_frigidarium_S12_bc09__testmultiplegenomes.RAST.CDS.1992